# Kalax.0743s0009 targets (part 3 of 3)

Organism: Kalanchoe marnieriana
Source: PlantRegMap
Method: promoter scan with the factor's binding motif, no further support

Genes with the motif in their promoter, continued:
Kalax.0555s0024, Kalax.0019s0093, Kalax.0038s0165, Kalax.0003s0229, Kalax.0492s0025, Kalax.0031s0097, Kalax.1314s0004, Kalax.0330s0014, Kalax.0007s0030, Kalax.0085s0108, Kalax.0123s0036, Kalax.0398s0027, Kalax.1083s0008, Kalax.0419s0008, Kalax.0058s0044, Kalax.0110s0018, Kalax.0420s0016, Kalax.0691s0009, Kalax.0131s0019, Kalax.0214s0013, Kalax.0038s0116, Kalax.0119s0013, Kalax.0542s0018, Kalax.0606s0007, Kalax.0633s0003,
Kalax.0112s0081, Kalax.0119s0056, Kalax.0021s0001, Kalax.0172s0053, Kalax.0708s0009, Kalax.0079s0010, Kalax.0162s0056, Kalax.0085s0100, Kalax.0801s0008, Kalax.0227s0042, Kalax.0357s0006, Kalax.0199s0058, Kalax.0055s0143, Kalax.0056s0102, Kalax.0105s0054, Kalax.0072s0011, Kalax.0343s0011, Kalax.0895s0005, Kalax.1443s0003, Kalax.0291s0012, Kalax.0151s0016, Kalax.0857s0004, Kalax.0130s0062, Kalax.1129s0005, Kalax.0060s0011,
Kalax.0125s0060, Kalax.0044s0084, Kalax.0544s0037, Kalax.0084s0009, Kalax.0147s0059, Kalax.0375s0014, Kalax.0013s0064, Kalax.0285s0023, Kalax.1298s0001, Kalax.0037s0102, Kalax.0089s0101, Kalax.0106s0004, Kalax.0005s0299, Kalax.0760s0016, Kalax.0043s0012, Kalax.0037s0125, Kalax.0034s0063, Kalax.0006s0259, Kalax.0316s0024, Kalax.0294s0014, Kalax.0001s0248, Kalax.0032s0098, Kalax.0177s0039, Kalax.0298s0011, Kalax.0510s0008,
Kalax.0394s0040, Kalax.0660s0028, Kalax.0719s0004, Kalax.0303s0024, Kalax.0680s0015, Kalax.0435s0004, Kalax.0820s0010, Kalax.0030s0018, Kalax.0286s0022, Kalax.1849s0002, Kalax.0109s0030, Kalax.1175s0001, Kalax.0183s0022, Kalax.0803s0003, Kalax.1221s0005, Kalax.0004s0301, Kalax.0005s0118, Kalax.0018s0085, Kalax.0285s0020, Kalax.0647s0006, Kalax.0270s0019, Kalax.0410s0023, Kalax.0018s0133, Kalax.0192s0021, Kalax.0601s0014,
Kalax.1015s0002, Kalax.0026s0017, Kalax.0216s0002, Kalax.0045s0023, Kalax.0213s0012, Kalax.0565s0018, Kalax.0060s0146, Kalax.1284s0004, Kalax.0002s0230, Kalax.1328s0004, Kalax.0095s0020, Kalax.0024s0026, Kalax.0008s0108, Kalax.0862s0006, Kalax.0068s0106, Kalax.0027s0161, Kalax.0782s0009, Kalax.0708s0012, Kalax.0053s0031, Kalax.0457s0010, Kalax.0045s0148, Kalax.0973s0011, Kalax.0415s0014, Kalax.0137s0075, Kalax.0155s0054,
Kalax.0015s0156, Kalax.0006s0069, Kalax.0248s0064, Kalax.0021s0034, Kalax.0022s0006, Kalax.0060s0037, Kalax.0781s0019, Kalax.0203s0015, Kalax.0748s0012, Kalax.0290s0018, Kalax.0008s0031, Kalax.0164s0092, Kalax.0293s0018, Kalax.0564s0001, Kalax.0166s0030, Kalax.0401s0008, Kalax.0153s0036, Kalax.0063s0139, Kalax.0670s0020, Kalax.1134s0005, Kalax.0163s0027, Kalax.0203s0053, Kalax.0006s0148, Kalax.0292s0040, Kalax.0129s0029,
Kalax.0199s0003, Kalax.0216s0042, Kalax.0001s0276, Kalax.0342s0035, Kalax.0163s0057, Kalax.0039s0027, Kalax.0871s0005, Kalax.0207s0028, Kalax.0731s0009, Kalax.0140s0014, Kalax.0271s0010, Kalax.0035s0041, Kalax.0964s0002, Kalax.0596s0031, Kalax.0418s0042, Kalax.0487s0030, Kalax.0025s0141, Kalax.0027s0129, Kalax.0078s0012, Kalax.0361s0039, Kalax.0063s0026, Kalax.0268s0028, Kalax.0487s0034, Kalax.0022s0160, Kalax.0928s0004,
Kalax.0248s0017, Kalax.1134s0007, Kalax.0293s0007, Kalax.0099s0010, Kalax.0135s0002, Kalax.0018s0132, Kalax.0072s0078, Kalax.0268s0024, Kalax.0027s0028, Kalax.0745s0002, Kalax.0044s0139, Kalax.0219s0042, Kalax.0375s0039, Kalax.0058s0092, Kalax.0241s0044, Kalax.0038s0003, Kalax.0030s0068, Kalax.0114s0092, Kalax.0106s0005, Kalax.0451s0021, Kalax.0162s0011, Kalax.0863s0002, Kalax.1334s0001, Kalax.0677s0003, Kalax.0003s0196,
Kalax.0028s0049, Kalax.0836s0018, Kalax.0130s0030, Kalax.1207s0007, Kalax.1491s0004, Kalax.0104s0065, Kalax.0205s0048, Kalax.0180s0058, Kalax.0045s0054, Kalax.1921s0002, Kalax.0572s0023, Kalax.0013s0220, Kalax.0500s0010, Kalax.0634s0001, Kalax.0144s0051, Kalax.1457s0008, Kalax.0703s0014, Kalax.0890s0006, Kalax.0011s0217, Kalax.0497s0010, Kalax.0828s0004, Kalax.0494s0009, Kalax.0138s0054, Kalax.0181s0067, Kalax.0100s0010,
Kalax.0009s0162, Kalax.0822s0012, Kalax.0015s0001, Kalax.0029s0083, Kalax.0097s0001, Kalax.0442s0043, Kalax.0070s0012, Kalax.0661s0001, Kalax.0141s0071, Kalax.0596s0013, Kalax.0672s0005, Kalax.0268s0044, Kalax.0192s0006, Kalax.0137s0004, Kalax.0044s0116, Kalax.0291s0019, Kalax.0048s0019, Kalax.0016s0225, Kalax.0193s0016, Kalax.0100s0034, Kalax.0267s0006, Kalax.0363s0027, Kalax.1606s0003, Kalax.0039s0143, Kalax.0377s0039,
Kalax.0487s0004, Kalax.0004s0284, Kalax.0339s0003, Kalax.1083s0003, Kalax.0558s0015, Kalax.0905s0018, Kalax.0063s0018, Kalax.0181s0004, Kalax.0164s0085, Kalax.1008s0013, Kalax.0847s0019, Kalax.0007s0011, Kalax.0079s0021, Kalax.1458s0001, Kalax.0298s0052, Kalax.0858s0007, Kalax.0460s0010, Kalax.0297s0041, Kalax.0032s0067, Kalax.0375s0052, Kalax.0005s0093, Kalax.0066s0058, Kalax.0142s0073, Kalax.0875s0008, Kalax.0114s0100,
Kalax.0189s0030, Kalax.0421s0046, Kalax.1090s0002, Kalax.0995s0010, Kalax.0217s0009, Kalax.0573s0019, Kalax.0700s0006, Kalax.0040s0078, Kalax.0592s0005, Kalax.0085s0098, Kalax.0670s0006, Kalax.0028s0190, Kalax.0077s0054, Kalax.0376s0017, Kalax.0216s0053, Kalax.0634s0006, Kalax.0048s0053, Kalax.0259s0019, Kalax.1032s0004, Kalax.1224s0003, Kalax.0450s0020, Kalax.0136s0123, Kalax.1335s0002, Kalax.0256s0009, Kalax.0138s0017,
Kalax.1368s0005, Kalax.0962s0004, Kalax.0204s0032, Kalax.0545s0020, Kalax.0439s0008, Kalax.0071s0061, Kalax.0277s0014, Kalax.0139s0013, Kalax.0164s0054, Kalax.0275s0019, Kalax.0061s0041, Kalax.0053s0127, Kalax.0047s0020, Kalax.1646s0001, Kalax.0034s0030, Kalax.1425s0002, Kalax.0045s0039, Kalax.0894s0005, Kalax.0704s0020, Kalax.0013s0111, Kalax.1017s0013, Kalax.0002s0292, Kalax.0756s0004, Kalax.2676s0001, Kalax.0483s0029,
Kalax.0058s0112, Kalax.0833s0009, Kalax.0112s0095, Kalax.0223s0020, Kalax.0377s0031, Kalax.0472s0025, Kalax.0098s0049, Kalax.0645s0013, Kalax.0393s0020, Kalax.0427s0026, Kalax.0018s0064, Kalax.0276s0026, Kalax.0683s0012, Kalax.0191s0035, Kalax.0130s0020, Kalax.0465s0005, Kalax.0186s0004, Kalax.0598s0014, Kalax.0317s0026, Kalax.0177s0037, Kalax.0047s0056, Kalax.0132s0015, Kalax.0267s0023, Kalax.0180s0055, Kalax.0008s0013,
Kalax.0234s0009, Kalax.0179s0012, Kalax.0873s0013, Kalax.0218s0066, Kalax.0221s0021, Kalax.0255s0008, Kalax.0064s0088, Kalax.0137s0045, Kalax.0017s0041, Kalax.0200s0006, Kalax.0958s0009, Kalax.0059s0069, Kalax.0610s0019, Kalax.0039s0177, Kalax.0224s0043, Kalax.0347s0046, Kalax.0409s0005, Kalax.0028s0060, Kalax.0195s0004, Kalax.0388s0016, Kalax.0006s0095, Kalax.0039s0031, Kalax.0036s0125, Kalax.0560s0007, Kalax.0833s0017,
Kalax.1565s0002, Kalax.0580s0024, Kalax.1095s0005, Kalax.0757s0018, Kalax.0186s0002, Kalax.0093s0040, Kalax.0029s0118, Kalax.0228s0037, Kalax.0054s0029, Kalax.0042s0007, Kalax.0232s0051, Kalax.0401s0011, Kalax.0030s0105, Kalax.0286s0040, Kalax.0019s0103, Kalax.0051s0093, Kalax.0293s0005, Kalax.0952s0004, Kalax.0159s0039, Kalax.0572s0021, Kalax.0140s0039, Kalax.0094s0030, Kalax.0465s0019, Kalax.0068s0013, Kalax.0031s0135,
Kalax.0968s0005, Kalax.0011s0015, Kalax.0479s0011, Kalax.0308s0030, Kalax.0047s0081, Kalax.0248s0008, Kalax.0132s0090, Kalax.0017s0026, Kalax.0508s0013, Kalax.1485s0001, Kalax.1023s0009, Kalax.0061s0059, Kalax.2824s0001, Kalax.0011s0076, Kalax.0132s0035, Kalax.0080s0004, Kalax.0203s0008, Kalax.0082s0055, Kalax.0013s0083, Kalax.1729s0001, Kalax.0222s0038, Kalax.0217s0068, Kalax.0641s0013, Kalax.0441s0015, Kalax.0024s0027,
Kalax.0023s0070, Kalax.0472s0015, Kalax.0002s0103, Kalax.1287s0004, Kalax.0168s0059, Kalax.0110s0068, Kalax.0231s0054, Kalax.1339s0003, Kalax.0196s0004, Kalax.0105s0044, Kalax.0550s0019, Kalax.0002s0333, Kalax.0055s0034, Kalax.0026s0157, Kalax.0905s0007, Kalax.0703s0008, Kalax.0007s0157, Kalax.0074s0039, Kalax.0058s0045, Kalax.0133s0019, Kalax.0014s0003, Kalax.0031s0018, Kalax.0054s0068, Kalax.0229s0066, Kalax.0034s0071,
Kalax.0211s0012, Kalax.0890s0003, Kalax.0162s0095, Kalax.0029s0014, Kalax.0176s0044, Kalax.0296s0046, Kalax.0557s0006, Kalax.0088s0097, Kalax.0092s0044, Kalax.0312s0010, Kalax.0858s0001, Kalax.0351s0054, Kalax.0368s0019, Kalax.0030s0072, Kalax.0029s0087, Kalax.0629s0012, Kalax.0086s0078, Kalax.0983s0004, Kalax.1372s0002, Kalax.0664s0008, Kalax.0540s0023, Kalax.1307s0001, Kalax.0943s0012, Kalax.0167s0054, Kalax.0191s0036,
Kalax.0821s0013, Kalax.0631s0006, Kalax.0777s0010, Kalax.0141s0051, Kalax.0409s0036, Kalax.0041s0138, Kalax.1168s0004, Kalax.0351s0022, Kalax.0147s0009, Kalax.0099s0053, Kalax.0399s0032, Kalax.0058s0072, Kalax.0121s0015, Kalax.0036s0140, Kalax.0111s0041, Kalax.0160s0031, Kalax.0510s0019, Kalax.0218s0022, Kalax.0473s0038, Kalax.1179s0008, Kalax.0910s0003, Kalax.0005s0083, Kalax.0121s0007, Kalax.0253s0022, Kalax.0210s0018,
Kalax.0003s0131, Kalax.0104s0090, Kalax.0602s0022, Kalax.0246s0020, Kalax.0242s0003, Kalax.0317s0028, Kalax.0096s0018, Kalax.0052s0028, Kalax.0160s0019, Kalax.0182s0003, Kalax.0007s0031, Kalax.0078s0089, Kalax.0896s0012, Kalax.0212s0010, Kalax.1343s0006, Kalax.0004s0059, Kalax.0146s0019, Kalax.1140s0004, Kalax.0371s0054, Kalax.0335s0031, Kalax.0065s0086, Kalax.0522s0003, Kalax.0567s0013, Kalax.0177s0067, Kalax.1103s0001,
Kalax.0224s0051, Kalax.1303s0004, Kalax.0310s0071, Kalax.0516s0006, Kalax.0535s0028, Kalax.0140s0023, Kalax.0194s0025, Kalax.1124s0008, Kalax.0552s0027, Kalax.0183s0063, Kalax.0060s0060, Kalax.0517s0006, Kalax.0002s0127, Kalax.0128s0068, Kalax.0001s0260, Kalax.0450s0012, Kalax.0930s0006, Kalax.1222s0002, Kalax.0651s0012, Kalax.0041s0009, Kalax.1343s0001, Kalax.0231s0029, Kalax.0575s0020, Kalax.0237s0047, Kalax.0670s0003,
Kalax.0164s0065, Kalax.0085s0013, Kalax.0062s0083, Kalax.0849s0007, Kalax.0217s0002, Kalax.0641s0004, Kalax.0515s0028, Kalax.0321s0038, Kalax.0137s0052, Kalax.0027s0016, Kalax.0126s0034, Kalax.0039s0180, Kalax.1396s0001, Kalax.0542s0017, Kalax.0225s0007, Kalax.0513s0001, Kalax.0016s0216, Kalax.0154s0018, Kalax.1083s0010, Kalax.0032s0149, Kalax.1173s0001, Kalax.0384s0035, Kalax.1368s0002, Kalax.1092s0005, Kalax.0210s0058,
Kalax.0596s0012, Kalax.0053s0030, Kalax.0107s0026, Kalax.0776s0009, Kalax.0479s0003, Kalax.1208s0002, Kalax.0036s0057, Kalax.0753s0014, Kalax.0852s0010, Kalax.0400s0023, Kalax.0329s0027, Kalax.0196s0040, Kalax.1145s0004, Kalax.0013s0152, Kalax.0611s0020, Kalax.0039s0072, Kalax.0370s0003, Kalax.0148s0036, Kalax.0366s0022, Kalax.0252s0021, Kalax.0286s0021, Kalax.0301s0023, Kalax.1205s0003, Kalax.0541s0023, Kalax.0044s0028,
Kalax.0113s0011, Kalax.0677s0013, Kalax.0065s0016, Kalax.0628s0018, Kalax.1002s0007, Kalax.0336s0006, Kalax.0945s0014, Kalax.0061s0006, Kalax.0016s0183, Kalax.0152s0011, Kalax.1524s0005, Kalax.0091s0049, Kalax.1968s0001, Kalax.0023s0082, Kalax.0395s0013, Kalax.0102s0040, Kalax.0177s0072, Kalax.1383s0001, Kalax.0053s0008, Kalax.0131s0014, Kalax.0195s0001, Kalax.0246s0016, Kalax.0516s0021, Kalax.0169s0060, Kalax.0130s0100,
Kalax.0475s0022, Kalax.0325s0026, Kalax.1612s0001, Kalax.0014s0100, Kalax.0091s0038, Kalax.0786s0011, Kalax.0535s0013, Kalax.0229s0052, Kalax.0138s0023, Kalax.0087s0027, Kalax.0311s0015, Kalax.1029s0004, Kalax.1261s0010, Kalax.0221s0031, Kalax.0053s0037, Kalax.0014s0140, Kalax.0200s0012, Kalax.0223s0018, Kalax.0423s0018, Kalax.0231s0055, Kalax.0220s0011, Kalax.0215s0008, Kalax.0687s0014, Kalax.0037s0011, Kalax.0117s0083,
Kalax.0091s0061, Kalax.0804s0012, Kalax.0195s0002, Kalax.0006s0221, Kalax.0143s0015, Kalax.0011s0208, Kalax.0105s0078, Kalax.0067s0035, Kalax.0089s0031, Kalax.0003s0195, Kalax.0001s0189, Kalax.0029s0090, Kalax.0851s0002, Kalax.0130s0063, Kalax.0402s0045, Kalax.0135s0039, Kalax.0002s0060, Kalax.1024s0001, Kalax.0092s0034, Kalax.0646s0017, Kalax.0086s0047, Kalax.0726s0021, Kalax.0393s0007, Kalax.0538s0010, Kalax.0038s0086,
Kalax.0905s0002, Kalax.0008s0154, Kalax.0132s0025, Kalax.0206s0072, Kalax.0221s0004, Kalax.1270s0009, Kalax.0698s0015, Kalax.0017s0127, Kalax.0359s0026, Kalax.0051s0022, Kalax.0124s0042, Kalax.0092s0023, Kalax.0973s0004, Kalax.0375s0026, Kalax.1184s0009, Kalax.0066s0025, Kalax.0439s0042, Kalax.0178s0044, Kalax.1100s0003, Kalax.1031s0018, Kalax.0152s0093, Kalax.1151s0001, Kalax.0072s0051, Kalax.0105s0055, Kalax.0935s0011,
Kalax.0032s0025, Kalax.0220s0026, Kalax.0355s0029, Kalax.0002s0119, Kalax.0045s0132, Kalax.0156s0038, Kalax.0009s0265, Kalax.1296s0003, Kalax.0397s0031, Kalax.0688s0015, Kalax.0022s0146, Kalax.0645s0015, Kalax.0127s0053, Kalax.0005s0005, Kalax.0592s0003, Kalax.0006s0026, Kalax.0064s0031, Kalax.0445s0002, Kalax.1671s0002, Kalax.0170s0057, Kalax.0731s0019, Kalax.0067s0038, Kalax.0682s0003, Kalax.0032s0048, Kalax.0391s0022,
Kalax.0277s0059, Kalax.0247s0048, Kalax.0189s0076, Kalax.0732s0013, Kalax.0525s0016, Kalax.0096s0033, Kalax.0354s0010, Kalax.0785s0023, Kalax.0004s0048, Kalax.0018s0167, Kalax.0044s0057, Kalax.0028s0048, Kalax.0218s0010, Kalax.0624s0010, Kalax.0322s0061, Kalax.0329s0014, Kalax.0681s0015, Kalax.0027s0122, Kalax.0001s0087, Kalax.0160s0044, Kalax.0232s0023, Kalax.0182s0034, Kalax.0113s0016, Kalax.0119s0023, Kalax.0172s0025,
Kalax.0453s0005, Kalax.0316s0018, Kalax.0348s0039, Kalax.0085s0026, Kalax.1134s0001, Kalax.0016s0078, Kalax.0189s0022, Kalax.0152s0019, Kalax.0005s0104, Kalax.0178s0017, Kalax.0402s0027, Kalax.0218s0017, Kalax.0387s0053, Kalax.0042s0050, Kalax.0666s0010, Kalax.0082s0101, Kalax.0274s0016, Kalax.1019s0002, Kalax.0125s0030, Kalax.0334s0034, Kalax.1182s0013, Kalax.0275s0022, Kalax.0180s0063, Kalax.0397s0018, Kalax.0128s0025,
Kalax.0402s0026, Kalax.0797s0005, Kalax.0552s0008, Kalax.0496s0036, Kalax.0467s0019, Kalax.0828s0010, Kalax.0031s0010, Kalax.0445s0039, Kalax.0290s0024, Kalax.0419s0006, Kalax.0005s0297, Kalax.1131s0004, Kalax.1382s0002, Kalax.0621s0010, Kalax.0310s0052, Kalax.0065s0039, Kalax.0781s0006, Kalax.0650s0002, Kalax.0421s0003, Kalax.0239s0039, Kalax.0163s0029, Kalax.0234s0015, Kalax.0174s0008, Kalax.0065s0045, Kalax.0273s0021,
Kalax.0093s0077, Kalax.1043s0011, Kalax.0186s0020, Kalax.0513s0004, Kalax.0029s0049, Kalax.0070s0006, Kalax.0491s0035, Kalax.0179s0082, Kalax.0278s0043, Kalax.0304s0005, Kalax.0528s0012, Kalax.0016s0158, Kalax.0118s0001, Kalax.1143s0007, Kalax.0056s0134, Kalax.0004s0067, Kalax.0565s0010, Kalax.0451s0057, Kalax.1211s0005, Kalax.0039s0095, Kalax.1453s0005, Kalax.0179s0048, Kalax.1595s0001, Kalax.0457s0031, Kalax.0445s0036,
Kalax.0024s0160, Kalax.0112s0031, Kalax.0473s0037, Kalax.0016s0021, Kalax.0033s0108, Kalax.0816s0003, Kalax.0160s0033, Kalax.0137s0012, Kalax.0217s0056, Kalax.0139s0071, Kalax.0288s0012, Kalax.0526s0017, Kalax.0426s0036, Kalax.0139s0083, Kalax.0243s0012, Kalax.0352s0025, Kalax.0265s0010, Kalax.0449s0019, Kalax.0297s0047, Kalax.0027s0049, Kalax.0049s0101, Kalax.0189s0068, Kalax.1087s0007, Kalax.0290s0003, Kalax.0038s0128,
Kalax.0018s0093, Kalax.0080s0028, Kalax.0136s0085, Kalax.0070s0033, Kalax.0229s0010, Kalax.0010s0039, Kalax.0055s0140, Kalax.0052s0097, Kalax.0419s0010, Kalax.0295s0023, Kalax.1809s0001, Kalax.0045s0049, Kalax.0014s0106, Kalax.0018s0054, Kalax.1168s0007, Kalax.0006s0121, Kalax.0126s0072, Kalax.1041s0015, Kalax.0086s0040, Kalax.0004s0138, Kalax.0594s0019, Kalax.0038s0158, Kalax.0096s0006, Kalax.1128s0001, Kalax.0112s0030,
Kalax.0082s0021, Kalax.0040s0003, Kalax.0018s0060, Kalax.0085s0045, Kalax.0225s0006, Kalax.0139s0037, Kalax.0501s0013, Kalax.0402s0008, Kalax.1118s0005, Kalax.0203s0036, Kalax.1396s0008, Kalax.0261s0036, Kalax.0316s0045, Kalax.0351s0018, Kalax.1270s0006, Kalax.0057s0157, Kalax.0703s0017, Kalax.1099s0005, Kalax.1091s0010, Kalax.0294s0021, Kalax.1175s0003, Kalax.0193s0050, Kalax.0051s0117, Kalax.0044s0035, Kalax.0052s0009,
Kalax.0305s0034, Kalax.0071s0070, Kalax.0441s0042, Kalax.0289s0046, Kalax.0011s0193, Kalax.0555s0022, Kalax.1375s0003, Kalax.0069s0029, Kalax.0693s0012, Kalax.0024s0164, Kalax.0329s0020, Kalax.0521s0020, Kalax.0006s0140, Kalax.0158s0070, Kalax.0822s0015, Kalax.0874s0006, Kalax.0493s0057, Kalax.0618s0019, Kalax.0232s0058, Kalax.0205s0010, Kalax.0057s0008, Kalax.0020s0039, Kalax.1139s0006, Kalax.1298s0005, Kalax.0436s0013,
Kalax.1094s0006, Kalax.0104s0045, Kalax.0154s0042, Kalax.0829s0005, Kalax.0217s0010, Kalax.0402s0024, Kalax.0026s0146, Kalax.0137s0083, Kalax.0060s0053, Kalax.0009s0261, Kalax.0233s0034, Kalax.0270s0016, Kalax.0129s0057, Kalax.0145s0016, Kalax.1197s0005, Kalax.0055s0022, Kalax.0096s0076, Kalax.0215s0050, Kalax.0865s0020, Kalax.0152s0027, Kalax.0435s0008, Kalax.0191s0037, Kalax.0120s0042, Kalax.0858s0004, Kalax.0022s0127,
Kalax.0873s0010, Kalax.0818s0001, Kalax.0105s0011, Kalax.0024s0121, Kalax.0418s0034, Kalax.0251s0036, Kalax.0009s0165, Kalax.0030s0038, Kalax.1664s0003, Kalax.0314s0015, Kalax.0049s0105, Kalax.0329s0051, Kalax.0775s0006, Kalax.0867s0007, Kalax.0011s0213, Kalax.0177s0085, Kalax.0076s0030, Kalax.0003s0266, Kalax.0393s0012, Kalax.0008s0195, Kalax.0254s0023, Kalax.0340s0036, Kalax.0757s0013, Kalax.0115s0107, Kalax.0445s0012,
Kalax.0135s0054, Kalax.0529s0017, Kalax.0994s0012, Kalax.0010s0012, Kalax.0598s0007, Kalax.0618s0009, Kalax.0502s0025, Kalax.0185s0056, Kalax.0110s0090, Kalax.0298s0059, Kalax.0463s0011, Kalax.0273s0003, Kalax.0118s0046, Kalax.0984s0008, Kalax.0698s0017, Kalax.0800s0003, Kalax.1251s0007, Kalax.0180s0004, Kalax.0009s0233, Kalax.0112s0025, Kalax.1454s0004, Kalax.0248s0036, Kalax.0202s0039, Kalax.0146s0003, Kalax.0445s0050,
Kalax.0221s0002, Kalax.0361s0038, Kalax.0794s0009, Kalax.0094s0011, Kalax.0494s0005, Kalax.0928s0011, Kalax.0027s0100, Kalax.0152s0082, Kalax.0961s0002, Kalax.0071s0019, Kalax.0738s0016, Kalax.0028s0089, Kalax.0238s0074, Kalax.0077s0025, Kalax.0287s0012, Kalax.1322s0004, Kalax.0205s0035, Kalax.0113s0053, Kalax.0022s0009, Kalax.0416s0004, Kalax.0217s0013, Kalax.0056s0126, Kalax.1199s0002, Kalax.0019s0026, Kalax.0922s0003,
Kalax.0375s0015, Kalax.0027s0160, Kalax.0303s0041, Kalax.1495s0006, Kalax.0451s0060, Kalax.0426s0021, Kalax.0021s0068, Kalax.0905s0023, Kalax.0201s0058, Kalax.0905s0017, Kalax.0087s0014, Kalax.1203s0007, Kalax.0067s0049, Kalax.0216s0061, Kalax.0128s0002, Kalax.0580s0003, Kalax.0099s0051, Kalax.1221s0002, Kalax.0231s0001, Kalax.0095s0017, Kalax.1690s0003, Kalax.0135s0018, Kalax.0001s0083, Kalax.0057s0067, Kalax.1449s0001,
Kalax.0298s0024, Kalax.0283s0018, Kalax.0051s0118, Kalax.0997s0009, Kalax.0539s0019, Kalax.0206s0046, Kalax.0012s0221, Kalax.0074s0003, Kalax.0358s0029, Kalax.0211s0037, Kalax.0683s0017, Kalax.0669s0007, Kalax.0056s0024, Kalax.1042s0006, Kalax.0308s0007, Kalax.1849s0003, Kalax.0172s0018, Kalax.0544s0008, Kalax.0646s0014, Kalax.0368s0018, Kalax.1117s0008, Kalax.0314s0016, Kalax.0433s0021, Kalax.0152s0006, Kalax.0414s0012,
Kalax.0707s0021, Kalax.0490s0029, Kalax.0964s0003, Kalax.0113s0009, Kalax.0101s0046, Kalax.0012s0116, Kalax.0374s0023, Kalax.0544s0034, Kalax.0771s0012, Kalax.0960s0007, Kalax.0008s0203, Kalax.0104s0042, Kalax.0163s0005, Kalax.0085s0041, Kalax.0067s0117, Kalax.0908s0001, Kalax.0023s0122, Kalax.0432s0020, Kalax.1043s0012, Kalax.0347s0049, Kalax.0510s0017, Kalax.0780s0007, Kalax.0013s0226, Kalax.0310s0025, Kalax.0121s0044,
Kalax.0299s0029, Kalax.0735s0007, Kalax.0580s0018, Kalax.0068s0081, Kalax.0874s0014, Kalax.0018s0076, Kalax.0042s0014, Kalax.0029s0164, Kalax.0073s0055, Kalax.0342s0026, Kalax.1640s0002, Kalax.0114s0037, Kalax.0266s0045, Kalax.0163s0012, Kalax.0072s0071, Kalax.0052s0027, Kalax.0069s0071, Kalax.0294s0022, Kalax.0043s0024, Kalax.0337s0002, Kalax.0189s0017, Kalax.0833s0007, Kalax.0189s0045, Kalax.0614s0019, Kalax.0470s0012,
Kalax.0002s0244, Kalax.0045s0092, Kalax.0280s0008, Kalax.0713s0002, Kalax.0150s0074, Kalax.0020s0012, Kalax.0234s0071, Kalax.1268s0001, Kalax.0035s0091, Kalax.0089s0056, Kalax.1514s0001, Kalax.0328s0027, Kalax.1161s0003, Kalax.0124s0075, Kalax.0444s0031, Kalax.0413s0017, Kalax.0226s0044, Kalax.0013s0046, Kalax.0278s0030, Kalax.0644s0017, Kalax.0127s0072, Kalax.0172s0060, Kalax.1180s0008, Kalax.0327s0049, Kalax.0858s0013,
Kalax.0023s0043, Kalax.0476s0036, Kalax.0353s0012, Kalax.0499s0008, Kalax.1604s0001, Kalax.0279s0003, Kalax.0136s0010, Kalax.0044s0100, Kalax.0104s0057, Kalax.1437s0002, Kalax.1383s0005, Kalax.0133s0024, Kalax.0092s0054, Kalax.0171s0026, Kalax.1319s0003, Kalax.0505s0013, Kalax.0785s0011, Kalax.0031s0082, Kalax.0190s0059, Kalax.0575s0022, Kalax.0082s0049, Kalax.0954s0004, Kalax.0033s0090, Kalax.0085s0075, Kalax.0345s0016,
Kalax.0596s0014, Kalax.0216s0023, Kalax.0034s0158, Kalax.0018s0142, Kalax.0203s0038, Kalax.0346s0025, Kalax.0114s0110, Kalax.0200s0033, Kalax.0198s0039, Kalax.0430s0003, Kalax.0569s0014, Kalax.0316s0041, Kalax.0818s0010, Kalax.0053s0072, Kalax.0071s0069, Kalax.0293s0020, Kalax.0594s0017, Kalax.0702s0015, Kalax.0278s0010, Kalax.0190s0037, Kalax.0905s0010, Kalax.0632s0011, Kalax.0984s0006, Kalax.0001s0162, Kalax.0014s0179,
Kalax.1276s0002, Kalax.0135s0015, Kalax.1078s0004, Kalax.0026s0061, Kalax.0033s0098, Kalax.0298s0040, Kalax.0458s0025, Kalax.0005s0230, Kalax.0990s0003, Kalax.0740s0010, Kalax.0968s0007, Kalax.0300s0034, Kalax.0679s0009, Kalax.0462s0017, Kalax.0024s0081, Kalax.0810s0026, Kalax.0053s0134, Kalax.0047s0054, Kalax.0057s0087, Kalax.1199s0007, Kalax.0146s0088, Kalax.0009s0089, Kalax.0799s0005, Kalax.0061s0056, Kalax.0136s0017,
Kalax.0349s0010, Kalax.0063s0009, Kalax.0249s0030, Kalax.0409s0037, Kalax.0039s0048, Kalax.0156s0037, Kalax.0025s0131, Kalax.0300s0051, Kalax.0203s0031, Kalax.0222s0025, Kalax.0857s0016, Kalax.0492s0017, Kalax.0179s0056, Kalax.0708s0018, Kalax.0147s0052, Kalax.0896s0006, Kalax.0062s0103, Kalax.0023s0129, Kalax.0020s0203, Kalax.0024s0080, Kalax.0003s0003, Kalax.0116s0055, Kalax.0279s0058, Kalax.1176s0008, Kalax.0754s0013,
Kalax.0682s0011, Kalax.0035s0036, Kalax.0106s0047, Kalax.0036s0163, Kalax.0148s0049, Kalax.0426s0006, Kalax.0024s0060, Kalax.0177s0047, Kalax.0032s0075, Kalax.0249s0006, Kalax.1088s0002, Kalax.0086s0091, Kalax.0032s0108, Kalax.0145s0001, Kalax.0057s0118, Kalax.0518s0024, Kalax.0643s0025, Kalax.0297s0052, Kalax.0300s0031, Kalax.0011s0133, Kalax.0142s0060, Kalax.0646s0029, Kalax.0242s0016, Kalax.0034s0160, Kalax.0066s0082,
Kalax.0011s0110, Kalax.0059s0044, Kalax.0327s0039, Kalax.0254s0034, Kalax.0843s0009, Kalax.0086s0055, Kalax.0072s0098, Kalax.0042s0127, Kalax.0714s0004, Kalax.0086s0025, Kalax.0756s0005, Kalax.1182s0011, Kalax.1459s0004, Kalax.1632s0002, Kalax.0089s0095, Kalax.0366s0023, Kalax.1403s0003, Kalax.0225s0014, Kalax.1244s0005, Kalax.0019s0121, Kalax.0428s0009, Kalax.0283s0053, Kalax.0057s0138, Kalax.0060s0109, Kalax.0047s0074,
Kalax.0293s0012, Kalax.0114s0076, Kalax.1221s0004, Kalax.0326s0014, Kalax.0100s0014, Kalax.0491s0027, Kalax.0066s0022, Kalax.0660s0022, Kalax.0223s0014, Kalax.0347s0048, Kalax.0110s0091, Kalax.0043s0087, Kalax.0050s0077, Kalax.1026s0001, Kalax.0594s0002, Kalax.0078s0045, Kalax.1616s0002, Kalax.0195s0028, Kalax.0529s0011, Kalax.0573s0015, Kalax.1191s0005, Kalax.0833s0006, Kalax.0071s0051, Kalax.0526s0014, Kalax.0473s0015,
Kalax.0368s0039, Kalax.0008s0029, Kalax.0120s0040, Kalax.0708s0014, Kalax.0036s0046, Kalax.0278s0055, Kalax.0011s0030, Kalax.0451s0052, Kalax.1388s0002, Kalax.0096s0029, Kalax.0374s0017, Kalax.0657s0001, Kalax.1495s0005, Kalax.0501s0020, Kalax.0400s0029, Kalax.0142s0050, Kalax.0250s0044, Kalax.0246s0028, Kalax.0085s0060, Kalax.0053s0052, Kalax.1706s0001, Kalax.0050s0028, Kalax.0009s0012, Kalax.0726s0025
